Organism: Ureibacillus terrenus. Proteins placed by automatic annotation (unreviewed entries).

Member: preQ1 synthase (EC 1.7.1.13). Genes: queF (FKZ59_12970, A0A540UYD5)
  7-aminomethyl-7-carbaguanine + 2 NADP(+) = 7-cyano-7-carbaguanine + 2 NADPH + 3 H(+) [RHEA:13409]
Member: tRNA-guanosine(34) preQ1 transglycosylase (EC 2.4.2.29). Genes: tgt (FKZ59_11315, A0A540V044)
  7-aminomethyl-7-carbaguanine + guanosine(34) in tRNA = 7-aminomethyl-7-carbaguanosine(34) in tRNA + guanine [RHEA:24104]
Member: S-adenosylmethionine:tRNA ribosyltransferase-isomerase (EC 2.4.99.17). Genes: queA (FKZ59_11320, A0A540V017)
  7-aminomethyl-7-carbaguanosine(34) in tRNA + S-adenosyl-L-methionine = epoxyqueuosine(34) in tRNA + adenine + L-methionine + 2 H(+) [RHEA:32155]
Member: epoxyqueuosine reductase (EC 1.17.99.6). Genes: queG (FKZ59_08550, A0A540V203)
  epoxyqueuosine(34) in tRNA + AH2 = queuosine(34) in tRNA + A + H2O [RHEA:32159]

Pathway: tRNA-queuosine biosynthesis (trna modification) in Ureibacillus terrenus.
